TRNA-queuosine biosynthesis in Allosphingosinicella humi

Class: tRNA modification. Proteins placed by automatic annotation (unreviewed entries).

Member: preQ1 synthase (EC 1.7.1.13). Genes: queF (DF286_02630, A0A2U2J0N0)
  7-aminomethyl-7-carbaguanine + 2 NADP(+) = 7-cyano-7-carbaguanine + 2 NADPH + 3 H(+) [RHEA:13409]
Member: tRNA-guanosine(34) preQ1 transglycosylase (EC 2.4.2.29). Genes: tgt (DF286_01935, A0A2U2J0A0)
  7-aminomethyl-7-carbaguanine + guanosine(34) in tRNA = 7-aminomethyl-7-carbaguanosine(34) in tRNA + guanine [RHEA:24104]
Member: S-adenosylmethionine:tRNA ribosyltransferase-isomerase (EC 2.4.99.17). Genes: queA (DF286_00885, A0A2U2IZS1)
  7-aminomethyl-7-carbaguanosine(34) in tRNA + S-adenosyl-L-methionine = epoxyqueuosine(34) in tRNA + adenine + L-methionine + 2 H(+) [RHEA:32155]
Member: epoxyqueuosine reductase (EC 1.17.99.6). Genes: queG (DF286_09900, A0A2U2J4D1)
  epoxyqueuosine(34) in tRNA + AH2 = queuosine(34) in tRNA + A + H2O [RHEA:32159]
